Pathway: Phenylalanine metabolism - Sphingomonas lutea
KEGG pathway slut00360
Organism: Sphingomonas lutea (Prokaryotes > Bacteria > Alphaproteobacteria > Sphingomonas)
Derived from the reference map by orthology, which does not show that the pathway is active here.
Only part of this genome's gene assignments is listed here.
Class: Metabolism > Amino acid metabolism

Reactions:
* Phenylacetyl-CoA => 2-(1,2-Epoxy-1,2-dihydrophenyl)acetyl-CoA. Phenylacetyl-CoA + Oxygen + NADPH + H+ <=> 2-(1,2-Epoxy-1,2-dihydrophenyl)acetyl-CoA + H2O + NADP+ (R09838, EC 1.14.13.149). Catalysed by ring-1,2-phenylacetyl-CoA epoxidase subunit PaaA: paaA (H9L13_10115); ring-1,2-phenylacetyl-CoA epoxidase subunit PaaB: paaB (H9L13_10110); ring-1,2-phenylacetyl-CoA epoxidase subunit PaaD: paaJ (H9L13_02220).
* 2-(1,2-Epoxy-1,2-dihydrophenyl)acetyl-CoA <=> 2-Oxepin-2(3H)-ylideneacetyl-CoA (R09837, EC 5.3.3.18). Catalysed by 2-(1,2-epoxy-1,2-dihydrophenyl)acetyl-CoA isomerase: H9L13_10125.
* 2-Oxepin-2(3H)-ylideneacetyl-CoA => 3-Oxo-5,6-dehydrosuberyl-CoA semialdehyde. 2-Oxepin-2(3H)-ylideneacetyl-CoA + H2O <=> 3-Oxo-5,6-dehydrosuberyl-CoA semialdehyde (R09836, EC 3.3.2.12). Catalysed by oxepin-CoA hydrolase / 3-oxo-5,6-dehydrosuberyl-CoA semialdehyde dehydrogenase: paaZ (H9L13_10145).
* 3-Oxo-5,6-dehydrosuberyl-CoA semialdehyde => 3-Oxo-5,6-dehydrosuberyl-CoA. 3-Oxo-5,6-dehydrosuberyl-CoA semialdehyde + NADP+ + H2O <=> 3-Oxo-5,6-dehydrosuberyl-CoA + NADPH + H+ (R09820, EC 1.2.1.91). Catalysed by oxepin-CoA hydrolase / 3-oxo-5,6-dehydrosuberyl-CoA semialdehyde dehydrogenase: paaZ.
* 3-Oxo-5,6-dehydrosuberyl-CoA => 5-Carboxy-2-pentenoyl-CoA. 3-Oxo-5,6-dehydrosuberyl-CoA + CoA <=> 5-Carboxy-2-pentenoyl-CoA + Acetyl-CoA (R09839, EC 2.3.1.223). Catalysed by 2-(1,2-epoxy-1,2-dihydrophenyl)acetyl-CoA isomerase: H9L13_10125.
* Phenylacetyl-CoA => Phenylacetic acid. Phenylacetyl-CoA + H2O <=> Phenylacetic acid + CoA (R09840, EC 3.1.2.-). Catalysed by acyl-CoA thioesterase: paaI (H9L13_10120).
* Phenylpyruvate <=> L-Phenylalanine. L-Phenylalanine + 2-Oxoglutarate <=> Phenylpyruvate + L-Glutamate (R00694, EC 2.6.1.57). Catalysed by aromatic-amino-acid transaminase: H9L13_10095.
* Phenylpyruvate => 2-Hydroxyphenylacetate. Phenylpyruvate + Oxygen <=> 2-Hydroxyphenylacetate + CO2 (R01372, EC 1.13.11.27). Catalysed by 4-hydroxyphenylpyruvate dioxygenase: hppD (H9L13_02210).
* L-Phenylalanine => 2-Phenylacetamide. L-Phenylalanine + Oxygen <=> 2-Phenylacetamide + CO2 (R00698, EC 1.11.1.21). Catalysed by catalase-peroxidase: katG (H9L13_04945).
* Phenethylamine <=> Phenylacetaldehyde. Phenethylamine + Oxygen + H2O <=> Phenylacetaldehyde + Ammonia + Hydrogen peroxide (R02613, EC 1.4.3.4). Catalysed by monoamine oxidase: H9L13_05335.
* L-Phenylalanine => L-Tyrosine. Tetrahydrobiopterin + L-Phenylalanine + Oxygen <=> Dihydrobiopterin + L-Tyrosine + H2O (R01795, EC 1.14.16.1). Catalysed by phenylalanine-4-hydroxylase: H9L13_02195.
